Glycolysis / Gluconeogenesis in unclassified Sutterellaceae (metagenomic species pangenome msp_1152)
Subsystem of Gut microbiome atlas model msp_1152, a genome-scale metabolic model of unclassified Sutterellaceae (metagenomic species pangenome msp_1152). It holds 10 reactions.
The model file names no subsystems; reactions are grouped by the subsystem or pathway that their identifiers have in BiGG, VMH, KEGG or MetaCyc, so a group may be only a fragment of its pathway.

1. 2-Phospho-D-glycerate hydro-lyase, EC 4.2.1.11
   2-Phospho-D-glycerate <-> H2O + Phosphoenolpyruvate  (cytosol)

2. Acetaldehyde:NAD+ oxidoreductase, EC 1.2.1.3, 1.2.1.5
   H2O + NAD + Acetaldehyde -> NADH + Acetate + 2 H+  (cytosol)

3. alpha-D-Glucose 1-phosphate 1,6-phosphomutase, EC 5.4.2.2, 5.4.2.5
   Glucose-1-phosphate <-> D-glucose-6-phosphate  (cytosol)

4. alpha-D-Glucose 6-phosphate ketol-isomerase, EC 5.1.3.15, 5.3.1.9
   D-glucose-6-phosphate <-> beta-D-Glucose 6-phosphate  (cytosol)

5. beta-D-Glucose 6-phosphate ketol-isomerase, EC 5.3.1.9
   beta-D-Glucose 6-phosphate <-> D-fructose-6-phosphate  (cytosol)

6. D-Glyceraldehyde-3-phosphate ketol-isomerase, EC 5.3.1.1
   Glyceraldehyde3-phosphate <-> Glycerone-phosphate  (cytosol)

7. D-Glyceraldehyde-3-phosphate:NAD+ oxidoreductase(phosphorylating), EC 1.2.1.12, 1.2.1.13, 1.2.1.59
   NAD + Phosphate + Glyceraldehyde3-phosphate <-> NADH + 1,3-Bisphospho-D-glycerate  (cytosol)

8. ATP:3-phospho-D-glycerate 1-phosphotransferase, EC 2.7.2.3
   ADP + 1,3-Bisphospho-D-glycerate -> ATP + H+ + 3-Phosphoglycerate  (cytosol)

9. 2-Phospho-D-glycerate 2,3-phosphomutase, EC 5.4.2.1, 5.4.2.4
   2-Phospho-D-glycerate <-> 3-Phosphoglycerate  (cytosol)

10. pyruvate:ferredoxin 2-oxidoreductase (CoA-acetylating), EC 1.2.7.1
   CoA + Pyruvate + 2 Oxidizedferredoxin -> CO2 + Acetyl-CoA + 2 H+ + 2 Reducedferredoxin  (cytosol)